A KEGG organism pathway
Organism: Pseudohalocynthiibacter aestuariivivens (Prokaryotes > Bacteria > Alphaproteobacteria > Pseudohalocynthiibacter)
Projected from a reference pathway through KEGG orthologs, so not all of it need apply to this organism.

Reaction sequence 1
(1) Pyruvate + Thiamin diphosphate => 2-(alpha-Hydroxyethyl)thiamine diphosphate. Pyruvate + Thiamin diphosphate <=> 2-(alpha-Hydroxyethyl)thiamine diphosphate + CO2 (R00014, EC 1.2.4.1). Catalysed by pyruvate dehydrogenase E1 component subunit alpha: pdhA (G5B38_13015); pyruvate dehydrogenase E1 component subunit beta: G5B38_13025; pyruvate dehydrogenase E1 component: aceE (G5B38_03060).
(2) 2-(alpha-Hydroxyethyl)thiamine diphosphate + Enzyme N6-(lipoyl)lysine <=> [Dihydrolipoyllysine-residue acetyltransferase] S-acetyldihydrolipoyllysine + Thiamin diphosphate (R03270, EC 1.2.4.1). Catalysed by pyruvate dehydrogenase E1 component subunit alpha: pdhA; pyruvate dehydrogenase E1 component subunit beta: G5B38_13025; pyruvate dehydrogenase E1 component: aceE.
(3) [Dihydrolipoyllysine-residue acetyltransferase] S-acetyldihydrolipoyllysine <=> Acetyl-CoA + Enzyme N6-(dihydrolipoyl)lysine. Acetyl-CoA + Enzyme N6-(dihydrolipoyl)lysine <=> CoA + [Dihydrolipoyllysine-residue acetyltransferase] S-acetyldihydrolipoyllysine (R02569, EC 2.3.1.12). Catalysed by pyruvate dehydrogenase E2 component (dihydrolipoyllysine-residue acetyltransferase): G5B38_03055, G5B38_13030.
- Alternative to steps 1-3: Pyruvate => Acetyl-CoA. Pyruvate + CoA + NAD+ <=> Acetyl-CoA + CO2 + NADH + H+ (R00209, EC 1.2.1.104). Catalysed by pyruvate dehydrogenase E1 component subunit alpha: pdhA; pyruvate dehydrogenase E1 component subunit beta: G5B38_13025; pyruvate dehydrogenase E1 component: aceE; dihydrolipoyl dehydrogenase: lpdA (G5B38_03050), lpdA (G5B38_03200), lpdA (G5B38_08170), G5B38_14880, lpdA (G5B38_15395); pyruvate dehydrogenase E2 component (dihydrolipoyllysine-residue acetyltransferase): G5B38_03055, G5B38_13030.
(4) Enzyme N6-(dihydrolipoyl)lysine <=> Enzyme N6-(lipoyl)lysine. Enzyme N6-(dihydrolipoyl)lysine + NAD+ <=> Enzyme N6-(lipoyl)lysine + NADH + H+ (R07618, EC 1.8.1.4). Catalysed by dihydrolipoyl dehydrogenase: lpdA, G5B38_14880.

Reaction sequence 2
(1) (S)-Malate <=> Pyruvate + CO2. (S)-Malate + NADP+ <=> Pyruvate + CO2 + NADPH + H+ (R00216, EC 1.1.1.40). Catalysed by malate dehydrogenase (oxaloacetate-decarboxylating)(NADP+): G5B38_06125, G5B38_11765.
(2) Pyruvate <=> Phosphoenolpyruvate. ATP + Pyruvate + Orthophosphate <=> AMP + Phosphoenolpyruvate + Diphosphate (R00206, EC 2.7.9.1). Catalysed by pyruvate, orthophosphate dikinase: G5B38_09525.

Further reactions
- Acetyl phosphate <=> Acetate. ATP + Acetate <=> ADP + Acetyl phosphate (R00315, EC 2.7.2.1). Catalysed by acetate kinase: G5B38_14030, G5B38_18945.
- Oxaloacetate <=> (S)-Malate. (S)-Malate + NAD+ <=> Oxaloacetate + NADH + H+ (R00342, EC 1.1.1.37). Catalysed by malate dehydrogenase: mdh (G5B38_15470).
- Phosphoenolpyruvate => Pyruvate. ATP + Pyruvate <=> ADP + Phosphoenolpyruvate (R00200, EC 2.7.1.40). Catalysed by pyruvate kinase: pyk (G5B38_14205).
- Acetate <=> Acetyl-CoA. ATP + Acetate + CoA <=> ADP + Acetyl-CoA + Orthophosphate (R00229, EC 6.2.1.13). Catalysed by acetate---CoA ligase (ADP-forming): G5B38_12590.
- Acetate <=> Acetyl adenylate. ATP + Acetate <=> Diphosphate + Acetyl adenylate (R00316, EC 6.2.1.1). Catalysed by acetyl-CoA synthetase: G5B38_00405, acs (G5B38_05770).
- Acetyl adenylate <=> Acetyl-CoA. Acetyl adenylate + CoA <=> AMP + Acetyl-CoA (R00236, EC 6.2.1.1). Catalysed by acetyl-CoA synthetase: G5B38_00405, acs.
- Acetyl-CoA => Acetoacetyl-CoA. 2 Acetyl-CoA <=> CoA + Acetoacetyl-CoA (R00238, EC 2.3.1.9). Catalysed by acetyl-CoA C-acetyltransferase: G5B38_06055, G5B38_08860, G5B38_10200, G5B38_11325, G5B38_14895, G5B38_15880.
- Pyruvate => Oxaloacetate. ATP + Pyruvate + HCO3- <=> ADP + Orthophosphate + Oxaloacetate (R00344, EC 6.4.1.1). Catalysed by pyruvate carboxylase: G5B38_18415.
- Acetyl-CoA => Malonyl-CoA. ATP + Acetyl-CoA + HCO3- <=> ADP + Orthophosphate + Malonyl-CoA (R00742, EC 6.4.1.2). Catalysed by acetyl-CoA carboxylase, biotin carboxylase subunit: accC (G5B38_05805); acetyl-CoA carboxylase carboxyl transferase subunit alpha: G5B38_10485; acetyl-CoA carboxylase carboxyl transferase subunit beta: G5B38_14490; acetyl-CoA carboxylase biotin carboxyl carrier protein: accB (G5B38_05800).
- Acetyl-CoA => alpha-Isopropylmalate. alpha-Isopropylmalate + CoA <=> Acetyl-CoA + 3-Methyl-2-oxobutanoic acid + H2O (R01213, EC 2.3.3.13). Catalysed by 2-isopropylmalate synthase: G5B38_08625, G5B38_10625.
- (R)-Lactate => Pyruvate. (R)-Lactate + 2 Ferricytochrome c <=> Pyruvate + 2 Ferrocytochrome c + 2 H+ (R00197, EC 1.1.2.4). Catalysed by D-lactate dehydrogenase (cytochrome): G5B38_00125, G5B38_20840.
- Oxaloacetate <=> Phosphoenolpyruvate. ATP + Oxaloacetate <=> ADP + Phosphoenolpyruvate + CO2 (R00341, EC 4.1.1.49). Catalysed by phosphoenolpyruvate carboxykinase (ATP): G5B38_15975.
- Phosphoenolpyruvate => Pyruvate. Nucleoside triphosphate + Pyruvate <=> NDP + Phosphoenolpyruvate (R02320, EC 2.7.1.40). Catalysed by pyruvate kinase: pyk.
- (S)-Malate <=> Fumarate. (S)-Malate <=> Fumarate + H2O (R01082, EC 4.2.1.2). Catalysed by fumarate hydratase, class II: fumC (G5B38_03375).
- Acetaldehyde <=> Acetyl-CoA. Acetaldehyde + CoA + NAD+ <=> Acetyl-CoA + NADH + H+ (R00228, EC 1.2.1.10). Catalysed by acetaldehyde dehydrogenase (acetylating): G5B38_12670.
- Acetaldehyde <=> Acetate. Acetaldehyde + NAD+ + H2O <=> Acetate + NADH + H+ (R00710, EC 1.2.1.3). Catalysed by aldehyde dehydrogenase (NAD+): G5B38_07630, G5B38_11555, G5B38_17475.
- Ethanol <=> Acetaldehyde. Ethanol + NAD+ <=> Acetaldehyde + NADH + H+ (R00754, EC 1.1.1.1). Catalysed by S-(hydroxymethyl)glutathione dehydrogenase / alcohol dehydrogenase: G5B38_04580, G5B38_07785, G5B38_20925; alcohol dehydrogenase, propanol-preferring: G5B38_01195.
- (R)-S-Lactoylglutathione => (R)-Lactate. (R)-S-Lactoylglutathione + H2O <=> Glutathione + (R)-Lactate (R01736, EC 3.1.2.6). Catalysed by hydroxyacylglutathione hydrolase: gloB (G5B38_08055).
- (R)-S-Lactoylglutathione <=> Methylglyoxal. (R)-S-Lactoylglutathione <=> Glutathione + Methylglyoxal (R02530, EC 4.4.1.5). Catalysed by lactoylglutathione lyase: G5B38_06180, G5B38_10615.

Other genes on the map
- G5B38_13465: alpha-hydroxy-acid oxidizing protein [K29125; EC 1.1.5.15]
- G5B38_07130: glyoxylate/hydroxypyruvate reductase
- G5B38_13625: glyoxylate/hydroxypyruvate reductase

This pathway is Pyruvate metabolism - Pseudohalocynthiibacter aestuariivivens.
KEGG pathway paed00620
Class: Metabolism > Carbohydrate metabolism

Modules complete in this genome
- Pyruvate oxidation, pyruvate => acetyl-CoA (M00307)
- CAM (Crassulacean acid metabolism), light (M00169)
